Organism: Pseudomonas mosselii. Proteins placed by automatic annotation (unreviewed entries).

Sub-pathway: protein N(6)-(lipoyl)lysine from octanoyl-[acyl-carrier-protein]
Step 1 of 2: lipoyl(octanoyl) transferase (EC 2.3.1.181). Genes: lipB (FEM01_21090, A0A5R8YNB4)
  octanoyl-[ACP] + L-lysyl-[protein] = N(6)-octanoyl-L-lysyl-[protein] + holo-[ACP] + H(+) [RHEA:17665]
Step 2 of 2: lipoyl synthase (EC 2.8.1.8). Genes: lipA (FEM01_21095, A0A5R8YN75)
  [[Fe-S] cluster scaffold protein carrying a second [4Fe-4S](2+) cluster] + N(6)-octanoyl-L-lysyl-[protein] + 2 oxidized [2Fe-2S]-[ferredoxin] + 2 S-adenosyl-L-methionine + 4 H(+) = [[Fe-S] cluster scaffold protein] + N(6)-[(R)-dihydrolipoyl]-L-lysyl-[protein] + 4 Fe(3+) + 2 hydrogen sulfide + 2 5'-deoxyadenosine + 2 L-methionine + 2 reduced [2Fe-2S]-[ferredoxin] [RHEA:16585]

Pathway: protein lipoylation via endogenous pathway (protein modification) in Pseudomonas mosselii.
